Hexose metabolism in Anabarilius grahami

Class: Carbohydrate metabolism. Proteins placed by automatic annotation (unreviewed entries).

Member: aldose 1-epimerase (EC 5.1.3.3). Genes: DPX16_10041 (A0A3N0XX86)
  alpha-D-glucose = beta-D-glucose [RHEA:10264]
  alpha-D-galactose = beta-D-galactose [RHEA:28675]
Member: hexokinase (EC 2.7.1.1); glucokinase (EC 2.7.1.2). Genes: DPX16_16688 (A0A3N0YS94)
  D-glucose + ATP = D-glucose 6-phosphate + ADP + H(+) [RHEA:17825]
  a D-hexose + ATP = a D-hexose 6-phosphate + ADP + H(+) [RHEA:22740]
  D-fructose + ATP = D-fructose 6-phosphate + ADP + H(+) [RHEA:16125]
  D-mannose + ATP = D-mannose 6-phosphate + ADP + H(+) [RHEA:11028]
